One subsystem of Gut microbiome atlas model msp_0805, a genome-scale metabolic model of unclassified Roseburia (metagenomic species pangenome msp_0805): 6 reactions.
The model file names no subsystems; reactions are grouped by the subsystem or pathway that their identifiers have in BiGG, VMH, KEGG or MetaCyc, so a group may be only a fragment of its pathway.

reaction | equation | compartment | EC | gene rule | PMID
ATP:pyridoxal 5'-phosphotransferase | ATP + Pyridoxal -> ADP + Pyridoxal phosphate | cytosol | 2.7.1.35 | - | -
Pyridoxine:NADP+ 4-oxidoreductase | NADPH + H+ + Pyridoxal -> NADP + Pyridoxol | cytosol | 1.1.1.65 | - | -
ATP:pyridoxal 5'-phosphotransferase | ATP + Pyridoxol -> ADP + Pyridoxine phosphate | cytosol | 2.7.1.35 | - | -
ATP:pyridoxal 5'-phosphotransferase | ATP + PM -> ADP + Pyridoxamine phosphate | cytosol | 2.7.1.35 | - | -
O-Phospho-4-hydroxy-L-threonine:2-oxoglutarate aminotransferase | 2-Oxoglutarate + 4-(Phosphonooxy)-threonine <-> L-Glutamate + 2-Oxo-3-hydroxy-4-phosphobutanoate | cytosol | 2.6.1.52 | - | -
O-Phospho-4-hydroxy-L-threonine phospho-lyase (adding water) | H2O + 4-(Phosphonooxy)-threonine -> Phosphate + H+ + 4-Hydroxy-L-threonine | cytosol | 4.2.3.1 | - | -

Subsystem: Vitamin B6 metabolism